Organism: Lotus japonicus
Source: MapMan bin assignment (PLAZA 5.0)

Genes assigned to this bin (1):
- Lj2g0017484

MapMan bin: Amino acid metabolism > biosynthesis > shikimate family > tryptophan > anthranilate synthase heterodimer > subunit beta
Identifier: 4.1.5.3.1.2
Parent bin: Amino acid metabolism > biosynthesis > shikimate family > tryptophan > anthranilate synthase heterodimer
